Lipopolysaccharide biosynthesis in unclassified Phascolarctobacterium (metagenomic species pangenome msp_1691)
Subsystem of Gut microbiome atlas model msp_1691, a genome-scale metabolic model of unclassified Phascolarctobacterium (metagenomic species pangenome msp_1691). It holds 9 reactions.
The model file names no subsystems; reactions are grouped by the subsystem or pathway that their identifiers have in BiGG, VMH, KEGG or MetaCyc, so a group may be only a fragment of its pathway.

- H2O + Phosphoenolpyruvate + D-Arabinose5-phosphate => Phosphate + H+ + 3-Deoxy-D-manno-octulosonate8-phosphate in the cytosol. 2-Dehydro-3-deoxy-D-octonate-8-phosphate (EC 2.5.1.55, 4.1.2.16), no gene assigned.
- H2O + 3-Deoxy-D-manno-octulosonate8-phosphate => Phosphate + H+ + KDO in the cytosol. 3-Deoxy-D-manno-octulosonate-8-phosphate 8-phosphohydrolase (EC 3.1.3.45), no gene assigned.
- CTP + KDO => PPi + CMP-KDO in the cytosol. CTP:3-deoxy-D-manno-octulosonate cytidylyltransferase (EC 2.7.7.38), no gene assigned.
- CMP-KDO + Lipid IV(A) <=> CMP + KDO-lipid IV(A) in the cytosol. 3-deoxy-D-manno-octulosonic acid transferase (EC 2.-.-.-), no gene assigned.
- CMP-KDO + KDO-lipid IV(A) <=> CMP + kdo2-lipid iva in the cytosol. 3-deoxy-D-manno-octulosonic acid transferase (EC 2.-.-.-), no gene assigned.
- kdo2-lipid iva + Dodecanoyl-ACP => Lauroyl-KDO2-lipid IV(A) + ACP in the cytosol. Endotoxin Synthesis (lauroyl transferase) (EC 2.3.1.-), no gene assigned.
- H2O + UDP-3-O-(beta-hydroxymyristoyl)-N-acetylglucosamine => Acetate + UDP-3-O-(beta-hydroxymyristoyl)-D-glucosamine in the cytosol. UDP-3-O-acetylglucosamine deacetylase (EC 3.5.1.-), no gene assigned.
- ATP + Lipid A disaccharide => ADP + Lipid IV(A) in the cytosol. ATP:2,3,2',3'-tetrakis(3-hydroxytetradecanoyl)-D-glucosaminyl-beta- (EC 2.7.1.130), no gene assigned.
- Sedoheptulose7-phosphate <=> D-Glycero-D-manno-heptose7-phosphate in the cytosol. sedoheptulose 7-phosphate isomerase (EC 5.-.-.-), no gene assigned.